MapMan bin: Coenzyme metabolism > tetrapyrrol biosynthesis > 5-aminolevulinic acid formation > glutamate-1-semialdehyde-2,1-aminomutase
Species: Chondrus crispus
Database: MapMan bin assignment (Mercator4 X4, Ensembl Plants 39)
Identifier: 7.12.1.4
Parent bin: Coenzyme metabolism > tetrapyrrol biosynthesis > 5-aminolevulinic acid formation

Genes assigned to this bin (1):
- CHC_T00008868001 (glutamate-1-semialdehyde 2,1-aminomutase)
